(R)-pantothenate biosynthesis in Pandoraea aquatica

Class: Cofactor biosynthesis. Proteins placed by automatic annotation (unreviewed entries).

Sub-pathway: (R)-pantoate from 3-methyl-2-oxobutanoate
Step 1 of 2: 3-methyl-2-oxobutanoate hydroxymethyltransferase (EC 2.1.2.11). Genes: panB (PAQ31011_02646, A0A5E4VIP6)
  (6R)-5,10-methylene-5,6,7,8-tetrahydrofolate + 3-methyl-2-oxobutanoate + H2O = 2-dehydropantoate + (6S)-5,6,7,8-tetrahydrofolate [RHEA:11824]
Step 2 of 2: 2-dehydropantoate 2-reductase (EC 1.1.1.169). Genes: PAQ31011_02955 (A0A5E4W0J8), PAQ31011_04956 (A0A5E4Z1U3)
  (R)-pantoate + NADP(+) = 2-dehydropantoate + NADPH + H(+) [RHEA:16233]

Sub-pathway: beta-alanine from L-aspartate
Step 1 of 1: aspartate 1-decarboxylase (EC 4.1.1.11). Genes: panD (PAQ31011_04087, A0A5E4XS29)
  L-aspartate + H(+) = beta-alanine + CO2 [RHEA:19497]

Sub-pathway: (R)-pantothenate from (R)-pantoate and beta-alanine
Step 1 of 1: pantoate--beta-alanine ligase (AMP-forming) (EC 6.3.2.1). Genes: panC (PAQ31011_04086, A0A5E4XSC5)
  (R)-pantoate + beta-alanine + ATP = (R)-pantothenate + AMP + diphosphate + H(+) [RHEA:10912]
